UMP biosynthesis via salvage pathway in Fusarium duplospermum

Class: Pyrimidine metabolism. Proteins placed by automatic annotation (unreviewed entries).

Other members. Genes: CEP54_004362 (A0A428QIW0)
